DTTP biosynthesis in Niallia taxi

Class: Pyrimidine metabolism. Proteins placed by automatic annotation (unreviewed entries).

Member: thymidylate synthase (EC 2.1.1.45). Genes: thyA (EM808_08290, A0A437KEI9)
  dUMP + (6R)-5,10-methylene-5,6,7,8-tetrahydrofolate = 7,8-dihydrofolate + dTMP [RHEA:12104]
